Organism: Sorghum bicolor
Source: SorghumCyc 1.0.1 (computationally predicted pathway/genome database)

Reactions in order:
1. GTP + H2O => formate + 7,8-dihydroneopterin 3'-triphosphate (EC 3.5.4.16)
   enzyme: GTP cyclohydrolase I 1, putative, expressed, encoded by Sb06g031800.1 (SB06G031800.1), Sb06g031800.2 (SB06G031800.2)
2. 7,8-dihydroneopterin 3'-triphosphate + H2O => dihydroneopterin phosphate + diphosphate (EC 3.6.1.-)
   no enzyme is linked to this step in the database
3. dihydroneopterin phosphate + H2O => dihydro-neo-pterin + phosphate (EC 3.6.1.-)
   no enzyme is linked to this step in the database
4. dihydro-neo-pterin => glycolaldehyde + 6-hydroxymethyl-dihydropterin (EC 4.1.2.25)
   enzyme: dihydroneopterin aldolase, putative, expressed, encoded by Sb07g024490.1 (SB07G024490.1)
5. 6-hydroxymethyl-dihydropterin + ATP => 2-amino-4-hydroxy-6-hydroxymethyl-7,8-dihydropteridine diphosphate + AMP (EC 2.7.6.3)
   enzyme: folic acid synthesis protein, putative, expressed, encoded by Sb03g012700.1 (SB03G012700.1), Sb02g039380.1 (SB02G039380.1)
   enzyme: pentatricopeptide repeat protein PPR868-14, putative, encoded by Sb03g037820.1 (SB03G037820.1), Sb02g000820.1 (SB02G000820.1), Sb02g003000.1 (SB02G003000.1), Sb02g003670.1 (SB02G003670.1), Sb01g003150.1 (SB01G003150.1), Sb01g005310.1 (SB01G005310.1), Sb0011s003440.1 (SB0011S003440.1), Sb10g028370.1 (SB10G028370.1), Sb08g000860.1 (SB08G000860.1), Sb01g048560.1 (SB01G048560.1), Sb06g020256.1 (SB06G020256.1), Sb05g000785.1 (SB05G000785.1), Sb05g001710.1 (SB05G001710.1), Sb03g004125.1 (SB03G004125.1)
6. L-glutamine + chorismate => L-glutamate + 4-amino-4-deoxychorismate (EC 6.3.5.8)
   no enzyme is linked to this step in the database
7. 4-amino-4-deoxychorismate => p-aminobenzoate + pyruvate (EC 4.1.3.38)
   no enzyme is linked to this step in the database
8. p-aminobenzoate + 2-amino-4-hydroxy-6-hydroxymethyl-7,8-dihydropteridine diphosphate => 7,8-dihydropteroate + diphosphate (EC 2.5.1.15)
   enzyme: folic acid synthesis protein, putative, expressed, encoded by Sb03g012700.1 (SB03G012700.1), Sb02g039380.1 (SB02G039380.1)
   enzyme: dihydropteroate synthase, encoded by Sb10g028110.1 (SB10G028110.1), Sb10g021870.1 (SB10G021870.1), Sb10g012710.1 (SB10G012710.1), Sb10g004580.1 (SB10G004580.1), Sb10g001620.1 (SB10G001620.1), Sb09g028567.1 (SB09G028567.1), Sb09g021540.1 (SB09G021540.1), Sb09g020690.1 (SB09G020690.1), Sb08g004260.1 (SB08G004260.1), Sb07g025210.1 (SB07G025210.1), Sb07g023803.1 (SB07G023803.1), Sb07g023780.1 (SB07G023780.1), Sb07g023030.1 (SB07G023030.1), Sb07g022265.1 (SB07G022265.1), Sb07g004655.1 (SB07G004655.1), Sb06g030660.1 (SB06G030660.1), Sb06g025900.1 (SB06G025900.1), Sb06g025890.1 (SB06G025890.1), Sb06g024540.1 (SB06G024540.1), Sb06g024530.1 (SB06G024530.1), Sb06g024355.1 (SB06G024355.1), Sb06g023313.1 (SB06G023313.1), Sb06g017630.1 (SB06G017630.1), Sb06g002800.1 (SB06G002800.1), Sb06g002560.1 (SB06G002560.1), Sb06g002540.1 (SB06G002540.1), Sb05g026843.1 (SB05G026843.1), Sb05g022110.1 (SB05G022110.1), Sb05g007135.1 (SB05G007135.1), Sb05g006275.1 (SB05G006275.1), Sb05g004170.1 (SB05G004170.1), Sb04g035030.1 (SB04G035030.1), Sb04g033105.1 (SB04G033105.1), Sb04g032960.1 (SB04G032960.1), Sb04g032950.1 (SB04G032950.1), Sb04g032940.1 (SB04G032940.1), Sb04g031960.1 (SB04G031960.1), Sb04g031950.1 (SB04G031950.1), Sb04g027180.1 (SB04G027180.1), Sb04g027175.1 (SB04G027175.1), Sb04g022943.1 (SB04G022943.1), Sb04g008220.1 (SB04G008220.1), Sb04g006080.1 (SB04G006080.1), Sb03g047170.1 (SB03G047170.1), Sb03g042060.1 (SB03G042060.1), Sb03g037085.1 (SB03G037085.1), Sb03g034780.1 (SB03G034780.1), Sb03g029970.1 (SB03G029970.1), Sb03g002630.1 (SB03G002630.1), Sb02g036920.1 (SB02G036920.1), Sb02g032700.1 (SB02G032700.1), Sb02g030340.1 (SB02G030340.1), Sb02g030330.1 (SB02G030330.1), Sb02g030320.1 (SB02G030320.1), Sb02g030310.1 (SB02G030310.1), Sb02g030300.1 (SB02G030300.1), Sb02g026630.1 (SB02G026630.1), Sb02g012630.1 (SB02G012630.1), Sb02g009880.1 (SB02G009880.1), Sb02g005840.1 (SB02G005840.1), Sb02g005810.1 (SB02G005810.1), Sb01g049410.1 (SB01G049410.1), Sb01g049400.1 (SB01G049400.1), Sb01g047910.1 (SB01G047910.1), Sb01g046920.1 (SB01G046920.1), Sb01g046900.1 (SB01G046900.1), Sb01g046890.1 (SB01G046890.1), Sb01g031140.1 (SB01G031140.1), Sb01g029065.1 (SB01G029065.1), Sb01g023950.2 (SB01G023950.2), Sb01g023950.1 (SB01G023950.1), Sb01g020990.1 (SB01G020990.1), Sb01g020580.1 (SB01G020580.1), Sb01g020570.1 (SB01G020570.1), Sb01g020560.1 (SB01G020560.1), Sb01g020555.1 (SB01G020555.1), Sb01g018290.1 (SB01G018290.1), Sb01g013920.1 (SB01G013920.1), Sb01g013910.1 (SB01G013910.1), Sb01g000352.1 (SB01G000352.1)
   enzyme: unnamed (annotated "folic acid and derivative biosynthetic process"), encoded by Sb01g025875.1 (SB01G025875.1), Sb08g008240.1 (SB08G008240.1), Sb04g010710.1 (SB04G010710.1)
   follows step 5
9. L-glutamate + 7,8-dihydropteroate + ATP => 7,8-dihydrofolate + phosphate + ADP (EC 6.3.2.12)
   enzyme: dihydrofolate synthase, encoded by Sb01g049840.1 (SB01G049840.1), Sb01g017810.1 (SB01G017810.1)
10. NADPH + 7,8-dihydrofolate => NADP+ + tetrahydrofolate (EC 1.5.1.3)
   enzyme: bifunctional dihydrofolate reductase-thymidylate synthase, putative, expressed, encoded by Sb05g016730.1 (SB05G016730.1)
11. H2O + 5,10-methenyl-THF => N10-formyl-THF (EC 3.5.4.9)
   no enzyme is linked to this step in the database
12. N10-formyl-THF + 5-phospho-ribosyl-glycineamide => tetrahydrofolate + 5'-phosphoribosyl-N-formylglycineamide (EC 2.1.2.2)
   enzyme: phosphoribosylglycinamide formyltransferase, encoded by Sb09g026980.1 (SB09G026980.1), Sb08g006180.2 (SB08G006180.2), Sb08g006180.1 (SB08G006180.1), Sb05g007470.1 (SB05G007470.1), Sb03g046500.1 (SB03G046500.1), Sb03g031530.1 (SB03G031530.1), Sb01g050520.1 (SB01G050520.1), Sb01g050510.1 (SB01G050510.1)
   enzyme: phosphoribosylglycinamide formyltransferase, chloroplast precursor, putative, encoded by Sb06g016970.1 (SB06G016970.1)

Genes (114): Sb06g031800.1, Sb06g031800.2, Sb07g024490.1, Sb03g012700.1, Sb03g037820.1, Sb02g000820.1, Sb02g003000.1, Sb02g003670.1, Sb02g039380.1, Sb01g003150.1, Sb01g005310.1, Sb0011s003440.1, Sb10g028370.1, Sb08g000860.1, Sb01g048560.1, Sb06g020256.1, Sb05g000785.1, Sb05g001710.1, Sb03g004125.1, Sb10g028110.1, Sb10g021870.1, Sb10g012710.1, Sb10g004580.1, Sb10g001620.1, Sb09g028567.1, Sb09g021540.1, Sb09g020690.1, Sb08g004260.1, Sb07g025210.1, Sb07g023803.1, Sb07g023780.1, Sb07g023030.1, Sb07g022265.1, Sb07g004655.1, Sb06g030660.1, Sb06g025900.1, Sb06g025890.1, Sb06g024540.1, Sb06g024530.1, Sb06g024355.1, Sb06g023313.1, Sb06g017630.1, Sb06g002800.1, Sb06g002560.1, Sb06g002540.1, Sb05g026843.1, Sb05g022110.1, Sb05g007135.1, Sb05g006275.1, Sb05g004170.1, Sb04g035030.1, Sb04g033105.1, Sb04g032960.1, Sb04g032950.1, Sb04g032940.1, Sb04g031960.1, Sb04g031950.1, Sb04g027180.1, Sb04g027175.1, Sb04g022943.1, Sb04g008220.1, Sb04g006080.1, Sb03g047170.1, Sb03g042060.1, Sb03g037085.1, Sb03g034780.1, Sb03g029970.1, Sb03g002630.1, Sb02g036920.1, Sb02g032700.1, Sb02g030340.1, Sb02g030330.1, Sb02g030320.1, Sb02g030310.1, Sb02g030300.1, Sb02g026630.1, Sb02g012630.1, Sb02g009880.1, Sb02g005840.1, Sb02g005810.1, Sb01g049410.1, Sb01g049400.1, Sb01g047910.1, Sb01g046920.1, Sb01g046900.1, Sb01g046890.1, Sb01g031140.1, Sb01g029065.1, Sb01g023950.2, Sb01g023950.1, Sb01g020990.1, Sb01g020580.1, Sb01g020570.1, Sb01g020560.1, Sb01g020555.1, Sb01g018290.1, Sb01g013920.1, Sb01g013910.1, Sb01g000352.1, Sb01g025875.1, Sb08g008240.1, Sb04g010710.1, Sb01g049840.1, Sb01g017810.1, Sb05g016730.1, Sb09g026980.1, Sb08g006180.2, Sb08g006180.1, Sb05g007470.1, Sb03g046500.1, Sb03g031530.1, Sb01g050520.1, Sb01g050510.1, Sb06g016970.1

Pathway name: tetrahydrofolate biosynthesis I

Identifier: FOLSYN-PWY
Synonyms: folic acid biosynthesis; folate biosynthesis
Pathway class: Folate Biosynthesis
Linked pathways: tetrahydrofolate -> folate transformations -> folate polyglutamylation II
Expected taxonomic range: Fungi; Viridiplantae; Bacteria
Evidence: computational
